Gut microbiome atlas model msp_0121, a genome-scale metabolic model of Oscillibacter sp. CAG:241 62 21 (metagenomic species pangenome msp_0121): subsystems with one or two reactions
The model file names no subsystems; reactions are grouped by the subsystem or pathway that their identifiers have in BiGG, VMH, KEGG or MetaCyc, so a group may be only a fragment of its pathway.

(aminomethyl)phosphonate degradation
1. Pyrophosphate phosphohydrolase, EC 3.6.1.1
   H2O + PPi → 2 Phosphate + 2 H+  (cytosol)

pyruvate fermentation to acetate and lactate I
1. pyruvate:NAD+ 2-oxidoreductase (CoA-acetylating), EC 1.2.4.1, 1.8.1.4, 2.3.1.12, 1.2.1.51
   NAD + CoA + Pyruvate → NADH + CO2 + Acetyl-CoA  (cytosol)

superoxide radicals degradation
1. Superoxide:superoxide oxidoreductase, EC 1.15.1.1
   2 O2- → O2 + H2O2  (cytosol)

glucose and glucose-1-phosphate degradation
1. D-Glucose-1-phosphate phosphohydrolase, EC 3.1.3.10
   H2O + Glucose-1-phosphate → Phosphate + D-Glucose + H+  (cytosol)

Carbon fixation pathways in prokaryotes
1. (3S)-Citryl-CoA oxaloacetate-lyase, EC 4.1.3.34
   Acetyl-CoA + Oxaloacetate → (3S)-Citryl-CoA  (cytosol)
2. rxn00668, EC 1.3.1.-
   NADPH + H+ + Acrylyl-CoA → NADP + Propionyl-CoA  (cytosol)

S-methyl-5-thio-alpha-D-ribose 1-phosphate degradation II
1. O-Acetyl-L-homoserine acetate-lyase (adding methanethiol), EC 2.5.1.49, 4.2.99.10
   MTTL + O-Acetyl-L-homoserine → Acetate + L-Methionine + H+  (cytosol)

sorbitol biosynthesis II
1. D-Glucose:D-fructose oxidoreductase, EC 1.1.99.28
   D-Glucose + D-Fructose → Gluconolactone + Sorbitol  (cytosol)

glycerol degradation V
1. Phosphoenolpyruvate:glycerone phosphotransferase, EC 2.7.1.121
   Phosphoenolpyruvate + Glycerone → Pyruvate + Glycerone-phosphate  (cytosol)

choline-O-sulfate degradation
1. Choline sulfate sulfohydrolase, EC 3.1.6.6
   H2O + Choline sulfate → Sulfate + H+ + Choline  (cytosol)

Synthesis and degradation of ketone bodies
1. (S)-3-Hydroxy-3-methylglutaryl-CoA acetoacetate-lyase, EC 4.1.3.4
   HMG-CoA ⇌ Acetyl-CoA + Acetoacetate  (cytosol)

superpathway of (Kdo)2-lipid A biosynthesis
1. D-Arabinose-5-phosphate ketol-isomerase, EC 5.3.1.13
   D-Arabinose5-phosphate ⇌ D-Ribulose5-phosphate  (cytosol)

succinoglycan biosynthesis
1. UDP galactose:undecaprenyl-phosphate galactose phosphotransferase, EC 2.7.8.6
   UDP-galactose + Undecaprenylphosphate ⇌ UMP + alpha-D-Galactosyl-diphosphoundecaprenol  (cytosol)

4-hydroxyphenylacetate degradation
1. 4-hydroxy-2-oxo-heptandioate succinate semialdehyde-lyase, EC 4.1.2.-
   4-Hydroxy-2-ketopimelate ⇌ Pyruvate + 4-Oxobutanoate  (cytosol)

Tyrosine metabolism
1. rxn01203, EC 4.1.2.-
   2,4-Dihydroxyhept-2-enedioate → Pyruvate + 4-Oxobutanoate  (cytosol)
2. 4-Hydroxyphenylacetate:CoA ligase (AMP-forming), EC 6.2.1.30, 6.2.1.-
   ATP + CoA + H+ + 4-Hydroxyphenylacetate → PPi + AMP + 4-Hydroxyphenylacetyl-CoA  (cytosol)

L-idonate degradation
1. D-Gluconate:NAD+ 5-oxidoreductase, EC 1.1.1.69
   NADH + H+ + 5-Dehydrogluconate → NAD + GLCN  (cytosol)
2. D-Gluconate:NADP+ 5-oxidoreductase, EC 1.1.1.69
   NADPH + H+ + 5-Dehydrogluconate → NADP + GLCN  (cytosol)

sedoheptulose bisphosphate bypass
1. ATP:Sedoheptulose 7-phosphate 1-phosphotransferase, EC 2.7.1.11
   ATP + Sedoheptulose7-phosphate → ADP + Sedoheptulose 1,7-bisphosphate  (cytosol)

L-lysine biosynthesis I
1. L-Aspartate-4-semialdehyde hydro-lyase (adding pyruvate and, EC 4.2.1.52
   Pyruvate + L-Aspartate4-semialdehyde → 2 H2O + H+ + Dihydrodipicolinate  (cytosol)

C5-Branched dibasic acid metabolism
1. Succinyl-CoA:citramalate CoA-transferase, EC 2.8.3.7
   Succinyl-CoA + Itaconate ⇌ Succinate + Itaconyl-CoA  (cytosol)

Cyanoamino acid metabolism
1. amygdalin beta-glucosidase, EC 3.2.1.117
   H2O + (R)-Amygdalin → D-Glucose + (R)-Prunasin  (cytosol)
2. (R)-Prunasin beta-D-glucohydrolase, EC 3.2.1.118
   H2O + (R)-Prunasin → D-Glucose + Mandelonitrile  (cytosol)

Penicillin and cephalosporin biosynthesis
1. Cephalosporin-C acetylhdrolase, EC 3.1.1.41
   H2O + Cephalosporin C → Acetate + H+ + Deacetylcephalosporin C  (cytosol)
2. Penicillin hydrolase, EC 3.5.2.6
   H2O + Penam → H+ + Penicilloic acid  (cytosol)

superpathway of seleno-compound metabolism
1. O3-Acetyl-L-serine acetate-lyase (adding hydrogen sulfide), EC 2.5.1.47
   O-Acetyl-L-serine + Selenide ⇌ Acetate + H+ + Selenocysteine  (cytosol)

Caprolactam degradation
1. epsilon-Caprolactone lactonohydrolase, EC 3.1.1.17
   H2O + 2-Oxepanone → H+ + 6-Hydroxyhexanoate  (cytosol)
2. 6-Hydroxyhexanoate:NADP+ oxidoreductase, EC 1.1.1.2
   NADPH + H+ + 6-Oxohexanoate → NADP + 6-Hydroxyhexanoate  (cytosol)

Steroid hormone biosynthesis
1. Estrone 3-sulfate sulfohydrolase, EC 3.1.6.1
   H2O + Estrone 3-sulfate → Sulfate + H+ + Estrone  (cytosol)

oleate beta-oxidation (isomerase-dependent, yeast)
1. 3-cis-Dodecenoyl-CoA delta3-cis-delta2-trans-isomerase, EC 5.3.3.8
   (3Z)-Dodecenoyl-CoA ⇌ (2E)-Dodecenoyl-CoA  (cytosol)

D-Arginine and D-ornithine metabolism
1. D-threo-2,4-diaminopentanoate:NADP+ oxidoreductase(phosphorylating), EC 1.2.1.12, 1.4.1.12
   H2O + NADP + 2,4-Diaminopentanoate ⇌ NADPH + NH3 + H+ + 2-Amino-4-oxopentanoate  (cytosol)

lactose degradation II
1. 3-Ketolactose galactohydrolase, EC 3.2.1.23
   H2O + 3-Ketolactose → beta-D-Glucose + 3-Keto-beta-D-galactose  (cytosol)

Phenylpropanoid biosynthesis
1. beta-D-Glucosyl-2-coumarinate glucohydrolase, EC 3.2.1.21
   H2O + beta-D-Glucosyl-2-coumarinate → D-Glucose + 2-Coumarinate  (cytosol)

Chlorocyclohexane and chlorobenzene degradation
1. Chloroacetic acid halidohydrolase, EC 3.8.1.2, 3.8.1.3
   H2O + Chloroacetic acid ⇌ H+ + Cl- + Glycolate  (cytosol)

acetyl-CoA fermentation to butanoate II
1. (S)-3-Hydroxybutanoyl-CoA:NADP+ oxidoreductase, EC 1.1.1.157
   NADPH + H+ + Acetoacetyl-CoA → NADP + 3-Hydroxybutanoyl-CoA  (cytosol)

unsaturated, even numbered fatty acid beta-oxidation
1. rxn03874, EC 4.2.1.17
   H2O + Crotonyl-CoA ⇌ 3-Hydroxybutanoyl-CoA  (cytosol)

Polyketide sugar unit biosynthesis
1. rxn04285, EC 2.6.1.89
   2-Oxoglutarate + dTDP-3-amino-3,6-dideoxy-D-glucose → L-Glutamate + dTDP-3-oxo-6-deoxy-D-glucose  (cytosol)
2. rxn04288, EC 2.6.1.-
   2-Oxoglutarate + dTDP-3-amino-3,4,6-trideoxy-D-glucose → L-Glutamate + dTDP-3-oxo-4,6-dideoxy-D-glucose  (cytosol)

Biosynthesis of ansamycins
1. sedoheptulose-7-phosphate:D-glyceraldehyde-3-phosphate, EC 2.2.1.1
   ribose-5-phosphate + Aminofructose 6-phosphate → Sedoheptulose7-phosphate + Iminoerythrose 4-phosphate  (cytosol)

Biosynthesis of vancomycin group antibiotics
1. rxn04482
   FMN + (S)-4-Hydroxymandelate → FMNH2 + 4-Hydroxybenzoylformate  (cytosol)

Metabolism of xenobiotics by cytochrome P450
1. 1,2-Dihydronaphthalene-1,2-diol dehydrogenase, EC 1.3.1.20
   NADP + 1,2-Dihydronaphthalene-1,2-diol → NADPH + H+ + 1,2-Naphthalenediol  (cytosol)

adenosylcobalamin biosynthesis II (aerobic)
1. S-adenosyl-L-methionine:precorrin-1 C-methyltransferase, EC 2.1.1.107
   S-Adenosyl-homocysteine + H+ + Precorrin 2 → S-Adenosyl-L-methionine + Precorrin 1  (cytosol)
2. S-adenosyl-L-methionine:uroporphyrinogen-III C-methyltransferase, EC 2.1.1.107
   S-Adenosyl-homocysteine + H+ + Precorrin 1 → S-Adenosyl-L-methionine + UroporphyrinogenIII  (cytosol)

glycine betaine biosynthesis IV (from glycine)
1. S-adenosyl-L-methionine:sarcosine N-methyltransferase, EC 2.1.1.156, 2.1.1.157
   S-Adenosyl-L-methionine + Sarcosine → S-Adenosyl-homocysteine + H+ + Dimethylglycine  (cytosol)
2. S-adenosyl-L-methionine:N,N-dimethylglycine N-methyltransferase, EC 2.1.1.157
   S-Adenosyl-homocysteine + H+ + BET → S-Adenosyl-L-methionine + Dimethylglycine  (cytosol)

oxalate degradation II
1. formyl-CoA:oxalate CoA-transferase, EC 2.8.3.16
   Oxalate + Formyl-CoA ⇌ Formate + Oxalyl-CoA  (cytosol)

long-chain fatty acid activation
1. fatty-acid--CoA ligase (tetradecanoate), EC 6.2.1.3
   ATP + CoA + H+ + Myristic acid → PPi + AMP + Myristoyl-CoA  (cytosol)

N-Glycan biosynthesis
1. GDPmannose:dolichyl-phosphate O-beta-D-mannosyltransferase, EC 2.4.1.83
   GDP-mannose + Dolichyl phosphate ⇌ GDP + Dolichyl phosphate D-mannose  (cytosol)

S-adenosyl-L-methionine cycle I
1. S-(5-deoxy-D-ribos-5-yl)-L-homocysteine homocysteine-lyase, EC 4.4.1.21
   S-Ribosylhomocysteine → Homocysteine + 4-5-dihydroxy-2-3-pentanedione  (cytosol)

Ether lipid metabolism
1. rxn06663, EC 1.1.1.101
   NADPH + H+ + O-Alkylglycerone phosphate → NADP + 1-Alkyl-sn-glycero-3-phosphate  (cytosol)
2. Acetyl-CoA:1-alkyl-sn-glycero-3-phosphate 2-O-acetyltransferase, EC 2.3.1.51
   Acyl-CoA + 1-Alkyl-sn-glycero-3-phosphate → CoA + 2-Acyl-1-alkyl-sn-glycero-3-phosphate  (cytosol)

Salmonella enterica serotype O:4 O antigen biosynthesis (group B1)
1. CDPabequose:D-mannosyl-L-rhamnosyl-D-galactose-1-diphospholipid, EC 2.4.1.60
   CDP-abequose + D-Mannosyl-L-rhamnosyl-D-galactose-1-diphospholipid ⇌ CDP + D-Abequosyl-D-mannosyl-rhamnosyl-D-galactose-1-diphospholipid  (cytosol)

Glycosphingolipid biosynthesis - ganglio series
1. N-Acetyl-D-galactosaminyl-(N-acetylneuraminyl)-D-galactosyl-D-, EC 3.2.1.52
   H2O + GM2 → N-Acetyl-D-chondrosamine + GM3  (cytosol)

hypusine biosynthesis
1. rxn07308, EC 2.5.1.46
   NADH + 2 H+ + Dehydrospermidine → NAD + Spermidine  (cytosol)

UREA CYCLE
1. rxn07456, EC 6.3.5.5
   2 ATP + NH3 + H2CO3 → 2 ADP + Phosphate + H+ + Carbamoylphosphate  (cytosol)

vancomycin resistance I
1. D-Ala-D-Ala dipeptidase, EC 3.4.13.22, 3.4.17.14
   H2O + Ala-Ala ⇌ 2 D-Alanine  (cytosol)

Biosynthesis of unsaturated fatty acids
1. rxn07573, EC 1.1.1.-
   NADPH + H+ + 3-Oxostearoyl-CoA → NADP + 3-Hydroxystearoyl-CoA  (cytosol)

Geraniol degradation
1. 3-hydroxy-3-(4-methylpent-3-en-1-yl)glutaryl-CoA acetate-lyase, EC 4.1.99.-, 4.1.3.26
   3-Hydroxy-3-(4-methylpent-3-en-1-yl)glutaryl-CoA ⇌ Acetate + 7-Methyl-3-oxo-6-octenoyl-CoA  (cytosol)
2. 3-hydroxy-5-methylhex-4-enoyl-CoA hydro-lyase, EC 4.2.1.17
   H2O + (2E)-5-Methylhexa-2,4-dienoyl-CoA → 3-Hydroxy-5-methylhex-4-enoyl-CoA  (cytosol)

enterobacterial common antigen biosynthesis
1. UDP-N-acetylglucosamine:undecaprenylphosphate N-acetylglucosamine -1-phosphate transferase, EC 2.7.8.33
   UDP-N-acetylglucosamine + Undecaprenylphosphate ⇌ UMP + Undecaprenyl diphospho N-acetyl-glucosamine  (cytosol)

superpathway of cytosolic glycolysis (plants), pyruvate dehydrogenase and TCA cycle
1. 2-Oxogluterate dehydrogenase, EC 1.2.4.2, 1.8.1.4, 2.3.1.61
   NAD + CoA + 2-Oxoglutarate → NADH + CO2 + Succinyl-CoA  (cytosol)

superpathway of branched chain amino acid biosynthesis
1. ketol-acid reductoisomerase (2-Acetolactate), EC 1.1.1.86
   NADPH + H+ + 2-Aceto-2-hydroxybutanoate → NADP + 2,3-Dihydroxy-3-methylvalerate  (cytosol)

superpathway of methylglyoxal degradation
1. D-lactate dehydrogenase, EC 1.1.2.4
   D-Lactate + Ubiquinone-8 → Pyruvate + Ubiquinol-8  (cytosol)

spermine and spermidine degradation I
1. Spermidine acetyltransferase, EC 2.3.1.57
   Acetyl-CoA + Spermidine → CoA + H+ + N1-Acetylspermidine  (cytosol)

superpathway of phospholipid biosynthesis I (bacteria)
1. stearoyl-glycerol-3-phosphate O-acyltransferase, EC 2.3.1.15
   Glycerol-3-phosphate + strcoa → CoA + 1-octadecanoyl-sn-glycerol 3-phosphate  (cytosol)

Flavone and flavonol biosynthesis
1. beta-D-glucuronoside glucuronosohydrolase, EC 3.2.1.31
   H2O + Luteolin 7-O-[beta-D-glucuronosyl-(1->2)-beta-D-glucuronide]-4'-O-beta-D- glucuronide → Glucuronate + Luteolin 7-O-beta-D-diglucuronide  (cytosol)

1,5-anhydrofructose degradation
1. 1,5-anhydro-D-mannitol:NADP+ oxidoreductase, EC 1.1.1.292
   NADPH + H+ + 1,5-Anhydro-D-fructose → NADP + 1,5-Anhydro-D-mannitol  (cytosol)

sulfide oxidation III (persulfide dioxygenase)
1. S-sulfanylglutathione:oxygen oxidoreductase, EC 1.13.11.18
   H2O + O2 + S-Sulfanylglutathione → GSH + Sulfite  (cytosol)

ketogluconate metabolism
1. 2-dehydro-L-idonate:NADP+ 5-oxidoreductase, EC 1.1.1.274
   NADP + L-Sorbosonate ⇌ NADPH + H+ + 2,5-diketo-D-gluconate  (cytosol)

ATP biosynthesis
1. ATP synthase (four protons for one ATP) (periplasm), EC 3.6.3.14, 7.1.2.2
   ADP [cytosol] + Phosphate [cytosol] + 4 H+ [extracellularC] → H2O [cytosol] + ATP [cytosol] + 3 H+ [cytosol]

L-leucine degradation I
1. 4-Methyl-2-oxopentanoate:NAD+ oxidoreductase, EC 1.2.1.25
   ADP + Phosphate + Isovaleryl-CoA → ATP + CoA + Isovaleric acid  (cytosol)